Organism: Desulfosporosinus orientis DSM 765, genome GCF_000235605.1 (Clostridia); 7 of 11 orthologous groups of one pathway present.

- Cdd, Cytidine deaminase (COG0295; EC 3.5.4.5): DESOR_RS24030 (WP_042332716.1, 136 aa)
- SsnA, Cytosine deaminase (COG0402; EC 3.5.4.1): DESOR_RS02180 (WP_014182977.1, 386 aa), DESOR_RS06680 (WP_014183844.1, 442 aa), DESOR_RS06695 (WP_042330896.1, 459 aa), DESOR_RS06785 (WP_014183865.1, 443 aa), DESOR_RS20000 (WP_014186405.1, 461 aa), DESOR_RS22530 (WP_014186904.1, 434 aa)
- Upp, Uracil phosphoribosyltransferase (COG0035; EC 2.4.2.9): DESOR_RS26620 (WP_014187706.1, 209 aa)
- PyrR, Uracil phosphoribosyltransferase (COG2065; EC 2.4.2.9): DESOR_RS22995 (WP_014186993.1, 187 aa)
- Udk, Uridine kinase (COG0572; EC 2.7.1.48): DESOR_RS16480 (WP_014185716.1, 462 aa)
- DeoA, Thymidine phosphorylase (COG0213; EC 2.4.2.4): DESOR_RS05220 (WP_014183563.1, 433 aa)
- NrdA, Ribonucleotide reductase alpha subunit (COG0209; EC 1.17.4.1): DESOR_RS00855 (WP_014182724.1, 795 aa)
Not found in this genome: NrdB (COG0208), Tdk (COG1435), Udp (COG2820), URH1 (COG1957)

Pathway or system: Pyrimidine salvage.
